Folate biosynthesis in Eleftheria terrae P9846-PB

Genome GCF_030419005.1 (Betaproteobacteria); 7 of 9 orthologous groups present.

- FolE, GTP cyclohydrolase I (COG0302; EC 3.5.4.16): N7L95_RS20615 (WP_301257119.1, 277 aa)
- NIF3, GTP cyclohydrolase II (COG0327; EC 3.5.4.16): N7L95_RS10445 (WP_301259759.1, 249 aa)
- FolB, Dihydroneopterin aldolase (COG1539; EC 4.1.2.25): N7L95_RS12500 (WP_301255574.1, 137 aa)
- FolK, 7,8-dihydro-6-hydroxymethylpterin-pyrophosphokinase (COG0801; EC 2.7.6.3): N7L95_RS07175 (WP_301259139.1, 163 aa)
- FolP, Dihydropteroate synthase (COG0294; EC 2.5.1.15): N7L95_RS04980 (WP_301258714.1, 279 aa)
- FolC, Folylpolyglutamate synthase/Dihydrofolate synthase (COG0285; EC 6.3.2.12;EC 6.3.2.17): N7L95_RS22635 (WP_301257506.1, 448 aa)
- FolA, Dihydrofolate reductase (COG0262; EC 1.5.1.3): N7L95_RS18605 (WP_301256742.1, 186 aa), N7L95_RS25015 (WP_301260732.1, 165 aa)
Not found in this genome: FolE2 (COG1469), PhoA (COG1785)
